Phosphatidylglycerol biosynthesis in Ketogulonicigenium robustum

Class: Phospholipid metabolism. Proteins placed by automatic annotation (unreviewed entries).

Sub-pathway: phosphatidylglycerol from CDP-diacylglycerol
Step 2 of 2: phosphatidylglycerophosphatase (EC 3.1.3.27). Genes: pgpA (BVG79_01305, A0A1W6NZP9)
  a 1,2-diacyl-sn-glycero-3-phospho-(1'-sn-glycero-3'-phosphate) + H2O = a 1,2-diacyl-sn-glycero-3-phospho-(1'-sn-glycerol) + phosphate [RHEA:33751]
